Lus10031817.g targets
Linum usitatissimum, PlantRegMap

Targets with a motif in a conserved element (58):
Lus10036568.g, Lus10023957.g, Lus10002627.g, Lus10000298.g, Lus10031990.g, Lus10000753.g, Lus10014073.g, Lus10034876.g, Lus10015665.g, Lus10041360.g, Lus10033374.g, Lus10005021.g, Lus10035982.g, Lus10008927.g, Lus10022638.g, Lus10023958.g, Lus10042210.g, Lus10024427.g, Lus10015335.g, Lus10031384.g, Lus10020434.g, Lus10030131.g, Lus10025462.g, Lus10020040.g, Lus10041884.g,
Lus10018671.g, Lus10003565.g, Lus10028431.g, Lus10035075.g, Lus10003335.g, Lus10028888.g, Lus10036855.g, Lus10009951.g, Lus10000299.g, Lus10036917.g, Lus10013107.g, Lus10002806.g, Lus10036508.g, Lus10020266.g, Lus10010945.g, Lus10003496.g, Lus10032748.g, Lus10002804.g, Lus10021687.g, Lus10020521.g, Lus10019171.g, Lus10015560.g, Lus10014470.g, Lus10034131.g, Lus10040383.g,
Lus10034825.g, Lus10026855.g, Lus10017731.g, Lus10023953.g, Lus10006629.g, Lus10007752.g, Lus10041885.g, Lus10004909.g
